Cell cycle organisation > organelle division
Helianthus annuus, MapMan bin assignment (PLAZA 5.0)

Identifier: 13.6
Parent bin: Cell cycle organisation
Child terms with annotated genes: Cell cycle organisation > organelle division > plastid division (22); Cell cycle organisation > organelle division > mitochondrion and peroxisome division (26)

Cell cycle organisation > organelle division > plastid division (22):
HanXRQChr06g0165871, HanXRQChr10g0282661, HanXRQChr12g0362721, HanXRQChr16g0503331, HanXRQChr06g0185301, HanXRQChr17g0556271, HanXRQChr12g0365871, HanXRQChr11g0337601, HanXRQChr02g0047351, HanXRQChr14g0462811, HanXRQChr10g0307141, HanXRQChr08g0210541, HanXRQChr02g0041801, HanXRQChr16g0509701, HanXRQChr17g0545411, HanXRQChr11g0334271, HanXRQChr04g0106461, HanXRQChr04g0105801, HanXRQChr12g0363731, HanXRQChr13g0399091, HanXRQChr08g0211031, HanXRQChr08g0229921

Cell cycle organisation > organelle division > mitochondrion and peroxisome division (26):
- HanXRQChr17g0557411
- HanXRQChr04g0124771
- HanXRQChr12g0380301
- HanXRQChr04g0111581
- HanXRQChr08g0224161
- HanXRQChr07g0205741
- HanXRQChr09g0242031
- HanXRQChr09g0257341
- HanXRQChr07g0188811
- HanXRQChr03g0073971
- HanXRQChr14g0461331
- HanXRQChr11g0331421
- HanXRQChr04g0121831
- HanXRQChr09g0243971
- HanXRQChr05g0145861
- HanXRQChr17g0568331
- HanXRQChr16g0514511
- HanXRQChr15g0491621
- HanXRQChr09g0268521
- HanXRQChr08g0227971
- HanXRQChr06g0176551
- HanXRQChr14g0438011
- HanXRQChr06g0169571
- HanXRQChr16g0516951
- HanXRQChr16g0508571
- HanXRQChr09g0246311
